MapMan bin: Cell wall organisation > hemicellulose > xyloglucan > biosynthesis > 1,6-alpha-xylosyltransferase (XXT)
Species: Beta vulgaris
Database: MapMan bin assignment (PLAZA 5.0)
Identifier: 21.2.1.1.2
Parent bin: Cell wall organisation > hemicellulose > xyloglucan > biosynthesis

Genes assigned to this bin (3):
- EL10Ac3g06600
- EL10Ac6g13265
- EL10Ac5g11064
